Organism: Lolium perenne
Source: MapMan bin assignment (PLAZA 5.0)

Component (4):
V3.Lp_chr5_0G14432 V3.Lp_chr4_0G16644 V3.Lp_chr4_0G5678 V3.Lp_chr7_0.1G5104

Component Sec24 (3):
V3.Lp_chr1_0G16370, V3.Lp_chr3_0G3676, V3.Lp_chr5_0G5904

MapMan bin: Vesicle trafficking > ER export trafficking > Coat protein II (COPII) coatomer machinery > coat protein complex > Sec23/24 cargo adaptor subcomplex
Identifier: 22.1.1.1.3
Parent bin: Vesicle trafficking > ER export trafficking > Coat protein II (COPII) coatomer machinery > coat protein complex
Child terms with annotated genes: Vesicle trafficking > ER export trafficking > Coat protein II (COPII) coatomer machinery > coat protein complex > Sec23/24 cargo adaptor subcomplex > component Sec23 (4); Vesicle trafficking > ER export trafficking > Coat protein II (COPII) coatomer machinery > coat protein complex > Sec23/24 cargo adaptor subcomplex > component Sec24 (3)
